Purine salvage in Leeuwenhoekiella palythoae F5

Genome GCF_020310025.1 (Bacteroidota); 3 of 5 orthologous groups present.

- XapA, Purine nucleoside phosphorylase (COG0005; EC 2.4.2.1): LDL79_RS05005 (WP_167598104.1, 270 aa)
- Apt, Adenine/guanine phosphoribosyltransferases (COG0503; EC 2.4.2.7): LDL79_RS11785 (WP_225597811.1, 170 aa)
- HptA, Hypoxanthine-guanine phosphoribosyltransferase (COG0634; EC 2.4.2.8): LDL79_RS11220 (WP_225597752.1, 368 aa)
Not found in this genome: DeoD (COG0813), Hpt1 (COG2236)
